Histidine metabolism in Halothece sp. PCC 7418
Subsystem of KBase model GCF_000317635.1, a genome-scale metabolic model of Halothece sp. PCC 7418. It holds 11 reactions and 11 genes.
The model file names no subsystems; reactions are grouped by the subsystem or pathway that their identifiers have in BiGG, VMH, KEGG or MetaCyc, so a group may be only a fragment of its pathway.

1. 5-Amino-2-oxopentanoate:2-oxoglutarate aminotransferase (rxn02320_c0), EC 2.6.1.9
   2-Oxoglutarate + L-histidinol-phosphate ⇌ L-Glutamate + imidazole acetol-phosphate  (cytosol)
   Genes: PCC7418_RS11980
   KEGG R03243

2. 1-(5-phospho-D-ribosyl)-ATP:diphosphate phospho-alpha-D-ribosyl-transferase (rxn00789_c0), EC 2.4.2.17
   ATP + PRPP → PPi + H+ + Phosphoribosyl-ATP  (cytosol)
   Genes: PCC7418_RS02750 or PCC7418_RS08205
   KEGG R01071

3. Phosphoribosyl-ATP pyrophosphohydrolase (rxn02834_c0), EC 3.6.1.31
   H2O + Phosphoribosyl-ATP → PPi + 2 H+ + Phosphoribosyl-AMP  (cytosol)
   Genes: PCC7418_RS10400
   KEGG R04035

4. 1-(5-phospho-D-ribosyl)-AMP 1,6-hydrolase (rxn02835_c0), EC 3.5.4.19
   H2O + Phosphoribosyl-AMP ⇌ phosphoribosylformiminoaicar-phosphate  (cytosol)
   Genes: PCC7418_RS10400
   KEGG R04037

5. N-(5'-Phospho-D-ribosylformimino)-5-amino-1- (5''-phospho-D-ribosyl)-4-imidazolecarboxamide ketol-isomerase (rxn03175_c0), EC 5.3.1.16
   H+ + phosphoribosylformiminoaicar-phosphate ⇌ phosphoribulosylformimino-AICAR-phosphate  (cytosol)
   Genes: PCC7418_RS10435
   KEGG R04640

6. Imidazole-glycerol-3-phosphate synthase (rxn03135_c0), EC 2.4.2.-, 4.1.3.-, 4.3.2.10
   L-Glutamine + phosphoribulosylformimino-AICAR-phosphate → L-Glutamate + 2 H+ + D-erythro-imidazol-glycerol-phosphate + AICAR  (cytosol)
   Genes: PCC7418_RS10905 and PCC7418_RS10805
   KEGG R04558

7. D-erythro-1-(Imidazol-4-yl)glycerol 3-phosphate hydro-lyase (rxn02473_c0), EC 4.2.1.19
   D-erythro-imidazol-glycerol-phosphate → H2O + imidazole acetol-phosphate  (cytosol)
   Genes: PCC7418_RS14605
   KEGG R03457

8. L-Histidinol-phosphate phosphohydrolase (rxn02160_c0), EC 3.1.3.15
   H2O + L-histidinol-phosphate → Phosphate + L-Histidinol  (cytosol)
   Genes: PCC7418_RS07180
   KEGG R03013

9. L-Histidinol:NAD+ oxidoreductase (rxn02159_c0), EC 1.1.1.23
   NAD + L-Histidinol ⇌ NADH + H+ + L-Histidinal  (cytosol)
   Genes: PCC7418_RS10505
   KEGG R03012

10. L-Histidinal:NAD+ oxidoreductase (rxn00863_c0), EC 1.1.1.23
   H2O + NAD + L-Histidinal → NADH + 2 H+ + L-Histidine  (cytosol)
   Genes: PCC7418_RS10505
   KEGG R01163

11. Imidazole acetaldehyde:NAD+ oxidoreductase (rxn02853_c0), EC 1.2.1.3
   H2O + NAD + Imidazole acetaldehyde → NADH + 2 H+ + 4-Imidazoleacetate  (cytosol)
   Genes: PCC7418_RS10775
   KEGG R04065

Genes: PCC7418_RS11980, PCC7418_RS02750, PCC7418_RS08205, PCC7418_RS07180, PCC7418_RS10505, PCC7418_RS10400, PCC7418_RS10435, PCC7418_RS10905, PCC7418_RS10805, PCC7418_RS10775, PCC7418_RS14605